(S)-3-hydroxy-3-methylglutaryl-CoA degradation in Mucor lusitanicus CBS 277.49

Class: Metabolic intermediate metabolism. Proteins placed by automatic annotation (unreviewed entries).

Sub-pathway: acetoacetate from (S)-3-hydroxy-3-methylglutaryl-CoA
Step 1 of 1: hydroxymethylglutaryl-CoA lyase (EC 4.1.3.4). Genes: MUCCIDRAFT_155276 (A0A168NGU0)
  (3S)-3-hydroxy-3-methylglutaryl-CoA = acetoacetate + acetyl-CoA [RHEA:24404]
